Organism: Drosophila melanogaster

Ligands in cell-cell communication lists:
ATP6AP2 (ATPase H(+)-transporting accessory protein 2): listed by FlyPhoneDB2; other; low rank; prediction
BthD (Selenoprotein BthD): listed by FlyPhoneDB2; other; low rank; prediction
upd1: listed by FlyPhoneDB2; other; low rank; prediction

Receptor: GlcAT-P
Protein name: Galactosylgalactosylxylosylprotein 3-beta-glucuronosyltransferase P